Organism: Solitalea koreensis. Proteins placed by automatic annotation (unreviewed entries).

Sub-pathway: D-glyceraldehyde 3-phosphate and beta-D-fructose 6-phosphate from D-ribose 5-phosphate and D-xylulose 5-phosphate (non-oxidative stage)
Step 2 of 3: transaldolase (EC 2.2.1.2). Genes: tal (SAMN06265350_106105, A0A521DA24)
  D-sedoheptulose 7-phosphate + D-glyceraldehyde 3-phosphate = D-erythrose 4-phosphate + beta-D-fructose 6-phosphate [RHEA:17053]

Sub-pathway: D-ribulose 5-phosphate from D-glucose 6-phosphate (oxidative stage)
Step 1 of 3: glucose-6-phosphate dehydrogenase (NADP(+)) (EC 1.1.1.49); glucose-6-phosphate dehydrogenase [NAD(P)(+)] (EC 1.1.1.363). Genes: zwf (SAMN06265350_11046, A0A521E3I7)
  D-glucose 6-phosphate + NADP(+) = 6-phospho-D-glucono-1,5-lactone + NADPH + H(+) [RHEA:15841]
Step 2 of 3: 6-phosphogluconolactonase (EC 3.1.1.31). Genes: pgl (SAMN06265350_11045, A0A521E1P4)
  6-phospho-D-glucono-1,5-lactone + H2O = 6-phospho-D-gluconate + H(+) [RHEA:12556]
Step 3 of 3: phosphogluconate dehydrogenase (NADP(+)-dependent, decarboxylating) (EC 1.1.1.44). Genes: SAMN06265350_11047 (A0A521E1R6)
  6-phospho-D-gluconate + NADP(+) = D-ribulose 5-phosphate + CO2 + NADPH [RHEA:10116]

Pathway: pentose phosphate pathway (carbohydrate degradation) in Solitalea koreensis.
